(R)-pantothenate biosynthesis in Planktosalinus lacus

Class: Cofactor biosynthesis. Proteins placed by automatic annotation (unreviewed entries).

Sub-pathway: (R)-pantoate from 3-methyl-2-oxobutanoate
Step 1 of 2: 3-methyl-2-oxobutanoate hydroxymethyltransferase (EC 2.1.2.11). Genes: panB (GCM10011312_20920, A0A8J2VBE6)
  (6R)-5,10-methylene-5,6,7,8-tetrahydrofolate + 3-methyl-2-oxobutanoate + H2O = 2-dehydropantoate + (6S)-5,6,7,8-tetrahydrofolate [RHEA:11824]

Sub-pathway: beta-alanine from L-aspartate
Step 1 of 1: aspartate 1-decarboxylase (EC 4.1.1.11). Genes: panD (GCM10011312_02580, A0A8J2Y6G6)
  L-aspartate + H(+) = beta-alanine + CO2 [RHEA:19497]

Sub-pathway: (R)-pantothenate from (R)-pantoate and beta-alanine
Step 1 of 1: pantoate--beta-alanine ligase (AMP-forming) (EC 6.3.2.1). Genes: panC (GCM10011312_02590, A0A8J2Y8C1)
  (R)-pantoate + beta-alanine + ATP = (R)-pantothenate + AMP + diphosphate + H(+) [RHEA:10912]
